D-gluconate degradation in Glonium stellatum

Class: Carbohydrate acid metabolism. Proteins placed by automatic annotation (unreviewed entries).

Member: gluconokinase (EC 2.7.1.12). Genes: AOQ84DRAFT_300658 (A0A8E2ETF2), AOQ84DRAFT_389760 (A0A8E2EY60)
  D-gluconate + ATP = 6-phospho-D-gluconate + ADP + H(+) [RHEA:19433]
